C.cajan_34992 targets
Cajanus cajan, PlantRegMap

Method: promoter scan with the factor's binding motif, no further support

Genes with the motif in their promoter (166):
C.cajan_00072, C.cajan_00359, C.cajan_01238, C.cajan_01360, C.cajan_01519, C.cajan_01527, C.cajan_01675, C.cajan_01691, C.cajan_01945, C.cajan_01985, C.cajan_02015, C.cajan_02410, C.cajan_02613, C.cajan_02773, C.cajan_03196, C.cajan_03617, C.cajan_03771, C.cajan_04297, C.cajan_04469, C.cajan_04944, C.cajan_05002, C.cajan_05029, C.cajan_05555, C.cajan_05817, C.cajan_06115,
C.cajan_06156, C.cajan_06308, C.cajan_06481, C.cajan_06775, C.cajan_06833, C.cajan_06876, C.cajan_07304, C.cajan_07325, C.cajan_07470, C.cajan_07513, C.cajan_07549, C.cajan_07550, C.cajan_07934, C.cajan_08089, C.cajan_08374, C.cajan_08615, C.cajan_08833, C.cajan_09137, C.cajan_09831, C.cajan_10704, C.cajan_10938, C.cajan_11092, C.cajan_11234, C.cajan_11808, C.cajan_11859,
C.cajan_12118, C.cajan_12366, C.cajan_12389, C.cajan_12531, C.cajan_13605, C.cajan_13952, C.cajan_14043, C.cajan_14520, C.cajan_14961, C.cajan_15714, C.cajan_15845, C.cajan_16165, C.cajan_16286, C.cajan_17100, C.cajan_17925, C.cajan_17927, C.cajan_17954, C.cajan_18096, C.cajan_18563, C.cajan_19141, C.cajan_20334, C.cajan_21088, C.cajan_21227, C.cajan_21232, C.cajan_21858,
C.cajan_21860, C.cajan_22144, C.cajan_22268, C.cajan_22386, C.cajan_22780, C.cajan_22907, C.cajan_23044, C.cajan_23191, C.cajan_23337, C.cajan_23716, C.cajan_23976, C.cajan_24107, C.cajan_24379, C.cajan_24756, C.cajan_24824, C.cajan_25081, C.cajan_25645, C.cajan_25651, C.cajan_25770, C.cajan_25779, C.cajan_25781, C.cajan_25843, C.cajan_25989, C.cajan_26232, C.cajan_26476,
C.cajan_26645, C.cajan_26810, C.cajan_27236, C.cajan_27546, C.cajan_27566, C.cajan_27580, C.cajan_27775, C.cajan_27819, C.cajan_28062, C.cajan_28076, C.cajan_28114, C.cajan_28545, C.cajan_29044, C.cajan_29802, C.cajan_29964, C.cajan_30198, C.cajan_31109, C.cajan_31784, C.cajan_31800, C.cajan_31821, C.cajan_31983, C.cajan_32072, C.cajan_32373, C.cajan_32922, C.cajan_33633,
C.cajan_34193, C.cajan_34469, C.cajan_34530, C.cajan_34668, C.cajan_35047, C.cajan_35817, C.cajan_36106, C.cajan_36368, C.cajan_36789, C.cajan_36885, C.cajan_37085, C.cajan_37207, C.cajan_37638, C.cajan_38159, C.cajan_38309, C.cajan_38424, C.cajan_38511, C.cajan_39079, C.cajan_39156, C.cajan_39161, C.cajan_39500, C.cajan_40143, C.cajan_40301, C.cajan_40501, C.cajan_41285,
C.cajan_41310, C.cajan_41980, C.cajan_42061, C.cajan_42137, C.cajan_42228, C.cajan_43128, C.cajan_43563, C.cajan_43960, C.cajan_44510, C.cajan_45738, C.cajan_46311, C.cajan_46912, C.cajan_47453, C.cajan_47897, C.cajan_47959, C.cajan_48000
